KDO(2)-lipid A biosynthesis in Oleiagrimonas citrea

Class: Glycolipid biosynthesis. Proteins placed by automatic annotation (unreviewed entries).

Sub-pathway: KDO(2)-lipid A from CMP-3-deoxy-D-manno-octulosonate and lipid IV(A)
Step 3 of 4: Kdo2-lipid IVA acyltransferase (EC 2.3.1.241). Genes: lpxL (HF690_13415, A0A846ZQV5)
  an alpha-Kdo-(2->4)-alpha-Kdo-(2->6)-lipid IVA + a fatty acyl-[ACP] = an alpha-Kdo-(2->4)-alpha-Kdo-(2->6)-(acyl)-lipid IVA + holo-[ACP] [RHEA:69396]

Not placed at a step:
Other members. Genes: acpP (HF690_02175, A0A846ZJQ0)
